A KEGG organism pathway
Organism: Schleiferilactobacillus harbinensis (Prokaryotes > Bacteria > Bacilli > Schleiferilactobacillus)
Projected from a reference pathway through KEGG orthologs, so not all of it need apply to this organism.

## Reaction sequence 1
1) D-Galactose <=> alpha-D-Galactose (R10619, EC 5.1.3.3). Catalysed by aldose 1-epimerase: D1010_14810.
2) alpha-D-Galactose => alpha-D-Galactose 1-phosphate. ATP + alpha-D-Galactose <=> ADP + alpha-D-Galactose 1-phosphate (R01092, EC 2.7.1.6). Catalysed by galactokinase: D1010_10140.
3) alpha-D-Galactose 1-phosphate + UDP-glucose <=> UDP-alpha-D-galactose + D-Glucose 1-phosphate. UDP-glucose + alpha-D-Galactose 1-phosphate <=> D-Glucose 1-phosphate + UDP-alpha-D-galactose (R00955, EC 2.7.7.12). Catalysed by UDPglucose--hexose-1-phosphate uridylyltransferase: D1010_10150.
4) UDP-alpha-D-galactose <=> UDP-glucose. UDP-glucose <=> UDP-alpha-D-galactose (R00291, EC 5.1.3.2). Catalysed by UDP-glucose 4-epimerase: galE (D1010_10145).

## Further reactions
  D-Tagatose 6-phosphate <=> D-Tagatose 1,6-bisphosphate. D-Tagatose 6-phosphate + ATP <=> D-Tagatose 1,6-bisphosphate + ADP (R03236, EC 2.7.1.11). Catalysed by 6-phosphofructokinase 1: pfkA (D1010_08300).
  D-Tagatose 1,6-bisphosphate <=> Glycerone phosphate + D-Glyceraldehyde 3-phosphate (R01069, EC 4.1.2.40). Catalysed by tagatose 1,6-diphosphate aldolase: D1010_07475, D1010_15300.
  D-Tagatose 6-phosphate <=> D-Tagatose 1,6-bisphosphate. CTP + D-Tagatose 6-phosphate <=> CDP + D-Tagatose 1,6-bisphosphate (R03237, EC 2.7.1.11). Catalysed by 6-phosphofructokinase 1: pfkA.
  D-Tagatose 6-phosphate <=> D-Tagatose 1,6-bisphosphate. UTP + D-Tagatose 6-phosphate <=> UDP + D-Tagatose 1,6-bisphosphate (R03238, EC 2.7.1.11). Catalysed by 6-phosphofructokinase 1: pfkA.
  D-Tagatose 6-phosphate <=> D-Tagatose 1,6-bisphosphate. ITP + D-Tagatose 6-phosphate <=> IDP + D-Tagatose 1,6-bisphosphate (R03239, EC 2.7.1.11). Catalysed by 6-phosphofructokinase 1: pfkA.
  Galactitol => Galactitol 1-phosphate. Galactitol + Protein N(pi)-phospho-L-histidine <=> Galactitol 1-phosphate + Protein histidine (R05570, EC 2.7.1.200). Catalysed by galactitol PTS system EIIA component: D1010_13695; galactitol PTS system EIIB component: D1010_13680, D1010_13690; galactitol PTS system EIIC component: D1010_13685.
  D-Galactose <=> D-Tagatose (R13545, EC 5.3.1.4). Catalysed by L-arabinose isomerase: araA (D1010_15055).
  Lactose => alpha-D-Glucose + D-Galactose. Lactose + H2O <=> alpha-D-Glucose + D-Galactose (R01678, EC 3.2.1.23). Catalysed by beta-galactosidase: D1010_04115, D1010_04120, D1010_14960.
  alpha-D-Glucose <=> alpha-D-Glucose 6-phosphate. ATP + alpha-D-Glucose <=> ADP + alpha-D-Glucose 6-phosphate (R01786, EC 2.7.1.2). Catalysed by glucokinase: D1010_02200, D1010_10895, D1010_13910, D1010_13915.
  Galactan => D-Galactose. Galactan + H2O <=> D-Galactose + Galactan (R01105, EC 3.2.1.23). Catalysed by beta-galactosidase: D1010_04115, D1010_04120, D1010_14960; beta-galactosidase: D1010_14855, D1010_17405.
  alpha-D-Galactosyl-(1->3)-1D-myo-inositol <=> D-Galactose + myo-Inositol. alpha-D-Galactosyl-(1->3)-1D-myo-inositol + H2O <=> myo-Inositol + D-Galactose (R01194, EC 3.2.1.22). Catalysed by alpha-galactosidase: D1010_02855, D1010_08870, D1010_15545, D1010_15625, D1010_16530.
  Raffinose => Sucrose. Raffinose + H2O <=> D-Galactose + Sucrose (R01103, EC 3.2.1.22). Catalysed by alpha-galactosidase: D1010_02855, D1010_08870, D1010_15545, D1010_15625, D1010_16530.
  Sucrose => D-Glucose + D-Fructose. Sucrose + H2O <=> D-Fructose + D-Glucose (R00801, EC 3.2.1.10, 3.2.1.20, 3.2.1.26). Catalysed by oligo-1,6-glucosidase: D1010_13720; alpha-glucosidase: D1010_04030, D1010_11565, D1010_16810; beta-fructofuranosidase: D1010_15260, D1010_15375.
  Raffinose => Melibiose. Raffinose + H2O <=> Melibiose + D-Fructose (R02410, EC 3.2.1.26). Catalysed by beta-fructofuranosidase: D1010_15260, D1010_15375.
  Melibiose => D-Galactose + D-Glucose. Melibiose + H2O <=> D-Galactose + D-Glucose (R01101, EC 3.2.1.22). Catalysed by alpha-galactosidase: D1010_02855, D1010_08870, D1010_15545, D1010_15625, D1010_16530.
  Stachyose => D-Galactose + Raffinose. Stachyose + H2O <=> Raffinose + D-Galactose (R03634, EC 3.2.1.22). Catalysed by alpha-galactosidase: D1010_02855, D1010_08870, D1010_15545, D1010_15625, D1010_16530.
  Stachyose => D-Gal alpha 1->6D-Gal alpha 1->6D-Glucose. Stachyose + H2O <=> D-Gal alpha 1->6D-Gal alpha 1->6D-Glucose + D-Fructose (R03635, EC 3.2.1.26). Catalysed by beta-fructofuranosidase: D1010_15260, D1010_15375.
  D-Gal alpha 1->6D-Gal alpha 1->6D-Glucose => Melibiose + D-Galactose. D-Gal alpha 1->6D-Gal alpha 1->6D-Glucose + H2O <=> D-Galactose + Melibiose (R05549, EC 3.2.1.22). Catalysed by alpha-galactosidase: D1010_02855, D1010_08870, D1010_15545, D1010_15625, D1010_16530.
  D-Glucose 1-phosphate <=> UDP-glucose. UTP + D-Glucose 1-phosphate <=> Diphosphate + UDP-glucose (R00289, EC 2.7.7.9). Catalysed by UTP--glucose-1-phosphate uridylyltransferase: galU (D1010_04735), D1010_05240.
  D-Glucose 1-phosphate <=> alpha-D-Glucose 6-phosphate (R00959, EC 5.4.2.2). Catalysed by phosphoglucomutase: D1010_05250.
  3-beta-D-Galactosyl-sn-glycerol <=> Glycerol + D-Galactose. 3-beta-D-Galactosyl-sn-glycerol + H2O <=> D-Galactose + Glycerol (R01104, EC 3.2.1.22). Catalysed by alpha-galactosidase: D1010_02855, D1010_08870, D1010_15545, D1010_15625, D1010_16530.
  Epimelibiose <=> D-Mannose + D-Galactose. Epimelibiose + H2O <=> D-Mannose + D-Galactose (R01329, EC 3.2.1.22). Catalysed by alpha-galactosidase: D1010_02855, D1010_08870, D1010_15545, D1010_15625, D1010_16530.
  Melibiitol <=> D-Sorbitol + D-Galactose. Melibiitol + H2O <=> D-Sorbitol + D-Galactose (R02926, EC 3.2.1.22). Catalysed by alpha-galactosidase: D1010_02855, D1010_08870, D1010_15545, D1010_15625, D1010_16530.
  N-Acetyl-D-galactosamine => N-Acetyl-D-galactosamine 6-phosphate. N-Acetyl-D-galactosamine + Protein N(pi)-phospho-L-histidine <=> N-Acetyl-D-galactosamine 6-phosphate + Protein histidine (R08366, EC 2.7.1.-). Catalysed by N-acetylgalactosamine PTS system EIIA component: D1010_11285; N-acetylgalactosamine PTS system EIIB component: agaB (D1010_11275); N-acetylgalactosamine PTS system EIIC component: D1010_11270; N-acetylgalactosamine PTS system EIID component: D1010_11265.
  D-Galactosamine 6-phosphate => D-Tagatose 6-phosphate. D-Galactosamine 6-phosphate + H2O <=> D-Tagatose 6-phosphate + Ammonia (R08365, EC 3.5.99.-). Catalysed by D-galactosamine 6-phosphate deaminase/isomerase: D1010_11280.
  D-Galactosamine => D-Galactosamine 6-phosphate. D-Galactosamine + Protein N(pi)-phospho-L-histidine <=> D-Galactosamine 6-phosphate + Protein histidine (R08367, EC 2.7.1.-). Catalysed by N-acetylgalactosamine PTS system EIIA component: D1010_11285.

## Compounds on the reference map, across all species
UDP-glucose; D-Glucose; UDP-alpha-D-galactose; D-Fructose 6-phosphate; Sucrose; D-Fructose; D-Glucose 1-phosphate; Glycerone phosphate; Glycerol; D-Glyceraldehyde 3-phosphate; D-Galactose; myo-Inositol; D-Mannose; Lactose; alpha-D-Glucose; alpha-D-Galactose 1-phosphate; Raffinose; D-Glyceraldehyde; alpha-D-Glucose 6-phosphate; D-Sorbitol; D-Tagatose; D-Galactonate; alpha-D-Galactose; D-Tagatose 6-phosphate; D-Galactose 6-phosphate; N-Acetyl-D-galactosamine; 2-Dehydro-3-deoxy-D-galactonate; alpha-D-Galactosyl-(1->3)-1D-myo-inositol; 2-Dehydro-3-deoxy-6-phospho-D-galactonate; Stachyose; Galactitol; D-Galactosamine; D-Galactono-1,5-lactone; D-Galactono-1,4-lactone; UDP-alpha-D-galactofuranose; D-Tagatose 1,6-bisphosphate; Lactose 6'-phosphate; Melibiitol; Epimelibiose; 3-beta-D-Galactosyl-sn-glycerol; Melibiose; D-Gal alpha 1->6D-Gal alpha 1->6D-Glucose; Galactan; Galactitol 1-phosphate; N-Acetyl-D-galactosamine 6-phosphate; D-Galactosamine 6-phosphate

This pathway is Galactose metabolism - Schleiferilactobacillus harbinensis.
KEGG pathway lhb00052
Class: Metabolism > Carbohydrate metabolism

## Modules complete in this genome
  Galactose degradation, Leloir pathway, galactose => alpha-D-glucose-1P (M00632)
  UDP-Gal biosynthesis, Gal => UDP-Gal (M00554)

## Related pathways
  Glycolysis / Gluconeogenesis; Pentose phosphate pathway; Pentose and glucuronate interconversions; Fructose and mannose metabolism; Amino sugar and nucleotide sugar metabolism
